Pathway: beta-Lactam resistance - Aquisalimonas sp. 2447
KEGG pathway nax01501
Organism: Aquisalimonas sp. 2447 (Prokaryotes > Bacteria > other Gammaproteobacteria > Aquisalimonas)
Derived from the reference map by orthology, which does not show that the pathway is active here.
Class: Human Diseases > Drug resistance: antimicrobial

The beta-lactam antibiotics are the most widely used group of antibiotics, which exert their effect by interfering with the structural crosslinking of peptidoglycans in bacterial cell walls. Over the past decades, a rapid increase in the number of beta-lactam-resistant clinical isolates is observed. Bacterial resistance to beta-lactam antibiotics can be achieved by any of the following strategies: producing inactivating enzymes called beta-lactamases, altering the beta-lactam targets of penicillin-binding proteins (PBPs), reducing transport of beta-lactams into the periplasmic space via changes in porins, and using the mechanisms for exclusion of beta-lactams by way of efflux pumps. Resistance may result from intrinsic properties of organisms, through gene mutations, and through plasmid- and transposon-specified genes.

Interactions and regulation (reference wiring, genes placed by orthology):
beta-Lactam antibiotics inhibits HC341_01055 [mrcA], mrdA, HC341_14405 [ftsI] and the complex of HC341_02675 [acrB]/HC341_12740 [acrB] + HC341_00950 [acrA] group (HC341_00950 [acrA], HC341_02670 [acrA], HC341_03980 [acrA], HC341_14710 [acrA]) + HC341_03330 [tolC] group (HC341_03330 [tolC], HC341_11910 [tolC], HC341_13960 [tolC], HC341_12735 [oprM]).
beta-Lactam antibiotics indirectly activates HC341_17325 [ampG].
HC341_17325 [ampG] indirectly activates nagZ.

Genes:
HC341_17325: AmpG family muropeptide MFS transporter [K08218]
nagZ (HC341_11185): beta-N-acetylhexosaminidase [K01207; EC 3.2.1.52]
HC341_00950: efflux RND transporter periplasmic adaptor subunit [K03585]
HC341_02670: efflux RND transporter periplasmic adaptor subunit [K03585]
HC341_03980: efflux RND transporter periplasmic adaptor subunit [K03585]
HC341_14710: efflux RND transporter periplasmic adaptor subunit [K03585]
HC341_02675: efflux RND transporter permease subunit [K18138]
HC341_12740: multidrug efflux RND transporter permease subunit [K18138]
HC341_12735: efflux transporter outer membrane subunit [K18139]
HC341_03330: TolC family protein [K12340]
HC341_11910: TolC family outer membrane protein [K12340]
HC341_13960: TolC family outer membrane protein [K12340]
HC341_01055: penicillin-binding protein 1A [K05366; EC 2.4.99.28, 3.4.16.4]
mrdA (HC341_15320): penicillin-binding protein 2 [K05515; EC 3.4.16.4]
HC341_14405: penicillin-binding protein 2 [K03587; EC 3.4.16.4]
